Glycerophospholipid metabolism in Jannaschia aquimarina GSW M26
Subsystem of EMBL GEMs Jannaschia aquimarina GSW M26, a genome-scale metabolic model of Jannaschia aquimarina GSW M26. It holds 112 reactions and 20 genes.
The model file names no subsystems; reactions are grouped by the subsystem or pathway that their identifiers have in BiGG, VMH, KEGG or MetaCyc, so a group may be only a fragment of its pathway.

reaction | equation | compartment | EC | gene rule | PMID
2AGPEAT120: 2-acyl-glycerophospho-ethanolamine acyltransferase (n-C12:0) | 2-Acyl-sn-glycero-3-phosphoethanolamine (n-C12:0) + ATP + Dodecanoate (n-C12:0) -> AMP + Phosphatidylethanolamine (didodecanoyl, n-C12:0) + Diphosphate | cytosol | - | WP_043917954.1 or WP_043918440.1 | -
2AGPEAT140: 2-acyl-glycerophospho-ethanolamine acyltransferase (n-C14:0) | 2-Acyl-sn-glycero-3-phosphoethanolamine (n-C14:0) + ATP + Tetradecanoate (n-C14:0) -> AMP + Phosphatidylethanolamine (ditetradecanoyl, n-C14:0) + Diphosphate | cytosol | - | WP_043917954.1 or WP_043918440.1 | -
2AGPEAT161: 2-acyl-glycerophospho-ethanolamine acyltransferase (n-C16:1) | 2-Acyl-sn-glycero-3-phosphoethanolamine (n-C16:1) + ATP + Hexadecenoate (n-C16:1) -> AMP + Phosphatidylethanolamine (dihexadec-9enoyl, n-C16:1) + Diphosphate | cytosol | - | WP_043917954.1 or WP_043918440.1 | -
2AGPEAT181: 2-acyl-glycerophospho-ethanolamine acyltransferase (n-C18:1) | 2-Acyl-sn-glycero-3-phosphoethanolamine (n-C18:1) + ATP + Octadecenoate (n-C18:1) -> AMP + Phosphatidylethanolamine (dioctadec-11-enoyl, n-C18:1) + Diphosphate | cytosol | - | WP_043917954.1 or WP_043918440.1 | -
ACPPAT120: Acyl-(acyl carrier protein):phosphate acyltransferase (C12:0) | Dodecanoyl-ACP (n-C12:0ACP) + H+ + Phosphate -> Acyl carrier protein + Dodecanoly-phosphate (n-C12:0) | cytosol | - | WP_043917348.1 or (WP_043917348.1 and WP_043917838.1) | -
APG3PAT120: Acyl-phosphate:glycerol-3-phosphate acyltransferase (C12:0) | Dodecanoly-phosphate (n-C12:0) + Glycerol 3-phosphate -> 1-dodecanoyl-sn-glycerol 3-phosphate + H+ + Phosphate | cytosol | - | WP_043917988.1 | -
AGPAT120: 1-tetradecanoyl-sn-glycerol 3-phosphate O-acyltransferase (n-C12:0) | 1-dodecanoyl-sn-glycerol 3-phosphate + Dodecanoyl-ACP (n-C12:0ACP) -> Acyl carrier protein + 1,2-didodecanoyl-sn-glycerol 3-phosphate | cytosol | 2.3.1.51 | WP_043917260.1 | -
DASYN120: CDP-diacylglycerol synthetase (n-C12:0) | CTP + H+ + 1,2-didodecanoyl-sn-glycerol 3-phosphate -> CDP-1,2-didodecanoylglycerol + Diphosphate | cytosol | 2.7.7.41 | WP_043918441.1 or WP_043919176.1 | -
PGSA120: Phosphatidylglycerol synthase (n-C12:0) | CDP-1,2-didodecanoylglycerol + Glycerol 3-phosphate -> CMP + H+ + Phosphatidylglycerophosphate (didodecanoyl, n-C12:0) | cytosol | 2.7.8.5 | WP_043917670.1 | -
PGPP120: Phosphatidylglycerol phosphate phosphatase (n-C14:0) | H2O + Phosphatidylglycerophosphate (didodecanoyl, n-C12:0) -> Phosphatidylglycerol (didodecanoyl, n-C12:0) + Phosphate | cytosol | 3.1.3.27 | WP_043916921.1 | -
ACPPAT140: Acyl-(acyl carrier protein):phosphate acyltransferase (C14:0) | H+ + Myristoyl-ACP (n-C14:0ACP) + Phosphate -> Acyl carrier protein + Tetradecanoyl-phosphate (n-C14:0) | cytosol | - | WP_043917348.1 or (WP_043917348.1 and WP_043917838.1) | -
APG3PAT140: Acyl-phosphate:glycerol-3-phosphate acyltransferase (C14:0) | Glycerol 3-phosphate + Tetradecanoyl-phosphate (n-C14:0) -> 1-tetradecanoyl-sn-glycerol 3-phosphate + H+ + Phosphate | cytosol | - | WP_043917988.1 | -
AGPAT140: 1-tetradecanoyl-sn-glycerol 3-phosphate O-acyltransferase (n-C14:0) | 1-tetradecanoyl-sn-glycerol 3-phosphate + Myristoyl-ACP (n-C14:0ACP) -> Acyl carrier protein + 1,2-ditetradecanoyl-sn-glycerol 3-phosphate | cytosol | 2.3.1.51 | WP_043917260.1 | -
DASYN140: CDP-diacylglycerol synthetase (n-C14:0) | CTP + H+ + 1,2-ditetradecanoyl-sn-glycerol 3-phosphate -> CDP-1,2-ditetradecanoylglycerol + Diphosphate | cytosol | 2.7.7.41 | WP_043918441.1 or WP_043919176.1 | -
PGSA140: Phosphatidylglycerol synthase (n-C14:0) | CDP-1,2-ditetradecanoylglycerol + Glycerol 3-phosphate -> CMP + H+ + Phosphatidylglycerophosphate (ditetradecanoyl, n-C14:0) | cytosol | - | WP_043917670.1 | -
PGPP140: Phosphatidylglycerol phosphate phosphatase (n-C14:0) | H2O + Phosphatidylglycerophosphate (ditetradecanoyl, n-C14:0) -> Phosphatidylglycerol (ditetradecanoyl, n-C14:0) + Phosphate | cytosol | - | WP_043916921.1 | -
ACPPAT141: Acyl-(acyl carrier protein):phosphate acyltransferase (C14:1) | H+ + Phosphate + Cis-tetradec-7-enoyl-[acyl-carrier protein] (n-C14:1) -> Acyl carrier protein + Tetradecanoyl-phosphate (n-C14:1) | cytosol | - | WP_043917348.1 or (WP_043917348.1 and WP_043917838.1) | -
APG3PAT141: Acyl-phosphate:glycerol-3-phosphate acyltransferase (C14:1) | Glycerol 3-phosphate + Tetradecanoyl-phosphate (n-C14:1) -> 1-tetradec-7-enoyl-sn-glycerol 3-phosphate + H+ + Phosphate | cytosol | - | WP_043917988.1 | -
AGPAT141: 1-tetradec-7-enoyl-sn-glycerol 3-phosphate O-acyltransferase (n-C14:1) | 1-tetradec-7-enoyl-sn-glycerol 3-phosphate + Cis-tetradec-7-enoyl-[acyl-carrier protein] (n-C14:1) -> Acyl carrier protein + 1,2-ditetradec-7-enoyl-sn-glycerol 3-phosphate | cytosol | 2.3.1.51 | WP_043917260.1 | -
DASYN141: CDP-diacylglycerol synthetase (n-C14:1) | CTP + H+ + 1,2-ditetradec-7-enoyl-sn-glycerol 3-phosphate -> CDP-1,2-ditetradec-7-enoylglycerol + Diphosphate | cytosol | 2.7.7.41 | WP_043918441.1 or WP_043919176.1 | -
PGSA141: Phosphatidylglycerol synthase (n-C14:1) | CDP-1,2-ditetradec-7-enoylglycerol + Glycerol 3-phosphate -> CMP + H+ + Phosphatidylglycerophosphate (ditetradec-7-enoyl, n-C14:1) | cytosol | - | WP_043917670.1 | -
PGPP141: Phosphatidylglycerol phosphate phosphatase (n-C14:1) | H2O + Phosphatidylglycerophosphate (ditetradec-7-enoyl, n-C14:1) -> Phosphatidylglycerol (ditetradec-7-enoyl, n-C14:1) + Phosphate | cytosol | - | WP_043916921.1 | -
ACPPAT160: Acyl-(acyl carrier protein):phosphate acyltransferase (C16:0) | H+ + Palmitoyl-ACP (n-C16:0ACP) + Phosphate -> Acyl carrier protein + Hexadecanoyl-phosphate (n-C16:0) | cytosol | - | WP_043917348.1 or (WP_043917348.1 and WP_043917838.1) | -
APG3PAT160: Acyl-phosphate:glycerol-3-phosphate acyltransferase (C16:0) | Glycerol 3-phosphate + Hexadecanoyl-phosphate (n-C16:0) -> 1-hexadecanoyl-sn-glycerol 3-phosphate + H+ + Phosphate | cytosol | - | WP_043917988.1 | -
AGPAT160: 1-hexadecanoyl-sn-glycerol 3-phosphate O-acyltransferase (n-C16:0) | 1-hexadecanoyl-sn-glycerol 3-phosphate + Palmitoyl-ACP (n-C16:0ACP) -> Acyl carrier protein + 1,2-dihexadecanoyl-sn-glycerol 3-phosphate | cytosol | 2.3.1.51 | WP_043917260.1 | -
DASYN160: CDP-diacylglycerol synthetase (n-C16:0) | CTP + H+ + 1,2-dihexadecanoyl-sn-glycerol 3-phosphate -> CDP-1,2-dihexadecanoylglycerol + Diphosphate | cytosol | 2.7.7.41 | WP_043918441.1 or WP_043919176.1 | -
PGSA160: Phosphatidylglycerol synthase (n-C16:0) | CDP-1,2-dihexadecanoylglycerol + Glycerol 3-phosphate -> CMP + H+ + Phosphatidylglycerophosphate (dihexadecanoyl, n-C16:0) | cytosol | 2.7.8.5 | WP_043917670.1 | -
PGPP160: Phosphatidylglycerol phosphate phosphatase (n-C16:0) | H2O + Phosphatidylglycerophosphate (dihexadecanoyl, n-C16:0) -> Phosphatidylglycerol (dihexadecanoyl, n-C16:0) + Phosphate | cytosol | 3.1.3.27 | WP_043916921.1 | -
PSSA160: Phosphatidylserine syntase (n-C16:0) | CDP-1,2-dihexadecanoylglycerol + L-Serine -> CMP + H+ + Phosphatidylserine (dihexadecanoyl, n-C16:0) | cytosol | 2.7.8.8 | WP_043918631.1 | -
PSD160: Phosphatidylserine decarboxylase (n-C16:0) | H+ + Phosphatidylserine (dihexadecanoyl, n-C16:0) -> CO2 + Phosphatidylethanolamine (dihexadecanoyl, n-C16:0) | cytosol | 4.1.1.65 | WP_043918632.1 | -
ACPPAT161: Acyl-(acyl carrier protein):phosphate acyltransferase (C16:1) | H+ + Cis-hexadec-9-enoyl-[acyl-carrier protein] (n-C16:1) + Phosphate -> Acyl carrier protein + Hexadecanoyl-phosphate (n-C16:1) | cytosol | - | WP_043917348.1 or (WP_043917348.1 and WP_043917838.1) | -
APG3PAT161: Acyl-phosphate:glycerol-3-phosphate acyltransferase (C16:1) | Glycerol 3-phosphate + Hexadecanoyl-phosphate (n-C16:1) -> 1-hexadec-9-enoyl-sn-glycerol 3-phosphate + H+ + Phosphate | cytosol | - | WP_043917988.1 | -
AGPAT161: 1-hexadec-7-enoyl-sn-glycerol 3-phosphate O-acyltransferase (n-C16:1) | 1-hexadec-9-enoyl-sn-glycerol 3-phosphate + Cis-hexadec-9-enoyl-[acyl-carrier protein] (n-C16:1) -> Acyl carrier protein + 1,2-dihexadec-9-enoyl-sn-glycerol 3-phosphate | cytosol | 2.3.1.51 | WP_043917260.1 | -
DASYN161: CDP-diacylglycerol synthetase (n-C16:1) | CTP + H+ + 1,2-dihexadec-9-enoyl-sn-glycerol 3-phosphate -> CDP-1,2-dihexadec-9-enoylglycerol + Diphosphate | cytosol | 2.7.7.41 | WP_043918441.1 or WP_043919176.1 | -
PGSA161: Phosphatidylglycerol synthase (n-C16:1) | CDP-1,2-dihexadec-9-enoylglycerol + Glycerol 3-phosphate -> CMP + H+ + Phosphatidylglycerophosphate (dihexadec-9-enoyl, n-C16:1) | cytosol | 2.7.8.5 | WP_043917670.1 | -
PGPP161: Phosphatidylglycerol phosphate phosphatase (n-C16:1) | H2O + Phosphatidylglycerophosphate (dihexadec-9-enoyl, n-C16:1) -> Phosphatidylglycerol (dihexadec-9-enoyl, n-C16:1) + Phosphate | cytosol | 3.1.3.27 | WP_043916921.1 | -
ACPPAT180: Acyl-(acyl carrier protein):phosphate acyltransferase (C18:0) | H+ + Octadecanoyl-ACP (n-C18:0ACP) + Phosphate -> Acyl carrier protein + Octadecanoyl-phosphate (n-C18:0) | cytosol | - | WP_043917348.1 or (WP_043917348.1 and WP_043917838.1) | -
APG3PAT180: Acyl-phosphate:glycerol-3-phosphate acyltransferase (C18:0) | Glycerol 3-phosphate + Octadecanoyl-phosphate (n-C18:0) -> 1-octadecanoyl-sn-glycerol 3-phosphate + H+ + Phosphate | cytosol | - | WP_043917988.1 | -
AGPAT180: 1-octadecanoyl-sn-glycerol 3-phosphate O-acyltransferase (n-C18:0) | 1-octadecanoyl-sn-glycerol 3-phosphate + Octadecanoyl-ACP (n-C18:0ACP) -> Acyl carrier protein + 1,2-dioctadecanoyl-sn-glycerol 3-phosphate | cytosol | 2.3.1.51 | WP_043917260.1 | -
DASYN180: CDP-diacylglycerol synthetase (n-C18:0) | CTP + H+ + 1,2-dioctadecanoyl-sn-glycerol 3-phosphate -> CDP-1,2-dioctadecanoylglycerol + Diphosphate | cytosol | 2.7.7.41 | WP_043918441.1 or WP_043919176.1 | -
PGSA180: Phosphatidylglycerol synthase (n-C18:0) | CDP-1,2-dioctadecanoylglycerol + Glycerol 3-phosphate -> CMP + H+ + Phosphatidylglycerophosphate (dioctadecanoyl, n-C18:0) | cytosol | 2.7.8.5 | WP_043917670.1 | -
PGPP180: Phosphatidylglycerol phosphate phosphatase (n-C18:0) | H2O + Phosphatidylglycerophosphate (dioctadecanoyl, n-C18:0) -> Phosphatidylglycerol (dioctadecanoyl, n-C18:0) + Phosphate | cytosol | 3.1.3.27 | WP_043916921.1 | -
PSSA180: Phosphatidylserine syntase (n-C18:0) | CDP-1,2-dioctadecanoylglycerol + L-Serine -> CMP + H+ + Phosphatidylserine (dioctadecanoyl, n-C18:0) | cytosol | 2.7.8.8 | WP_043918631.1 | -
PSD180: Phosphatidylserine decarboxylase (n-C18:0) | H+ + Phosphatidylserine (dioctadecanoyl, n-C18:0) -> CO2 + Phosphatidylethanolamine (dioctadecanoyl, n-C18:0) | cytosol | 4.1.1.65 | WP_043918632.1 | -
ACPPAT181: Acyl-(acyl carrier protein):phosphate acyltransferase (C18:1) | H+ + Cis-octadec-11-enoyl-[acyl-carrier protein] (n-C18:1) + Phosphate -> Acyl carrier protein + Octadecanoyl-phosphate (n-C18:1) | cytosol | - | WP_043917348.1 or (WP_043917348.1 and WP_043917838.1) | -
APG3PAT181: Acyl-phosphate:glycerol-3-phosphate acyltransferase (C18:1) | Glycerol 3-phosphate + Octadecanoyl-phosphate (n-C18:1) -> 1-octadec-11-enoyl-sn-glycerol 3-phosphate + H+ + Phosphate | cytosol | - | WP_043917988.1 | -
AGPAT181: 1-octadec-7-enoyl-sn-glycerol 3-phosphate O-acyltransferase (n-C18:1) | 1-octadec-11-enoyl-sn-glycerol 3-phosphate + Cis-octadec-11-enoyl-[acyl-carrier protein] (n-C18:1) -> Acyl carrier protein + 1,2-dioctadec-11-enoyl-sn-glycerol 3-phosphate | cytosol | 2.3.1.51 | WP_043917260.1 | -
DASYN181: CDP-diacylglycerol synthetase (n-C18:1) | CTP + H+ + 1,2-dioctadec-11-enoyl-sn-glycerol 3-phosphate -> CDP-1,2-dioctadec-11-enoylglycerol + Diphosphate | cytosol | 2.7.7.41 | WP_043918441.1 or WP_043919176.1 | -
PGSA181: Phosphatidylglycerol synthase (n-C18:1) | CDP-1,2-dioctadec-11-enoylglycerol + Glycerol 3-phosphate -> CMP + H+ + Phosphatidylglycerophosphate (dioctadec-11-enoyl, n-C18:1) | cytosol | 2.7.8.5 | WP_043917670.1 | -
PGPP181: Phosphatidylglycerol phosphate phosphatase (n-C18:1) | H2O + Phosphatidylglycerophosphate (dioctadec-11-enoyl, n-C18:1) -> Phosphatidylglycerol (dioctadec-11-enoyl, n-C18:1) + Phosphate | cytosol | 3.1.3.27 | WP_043916921.1 | -
GPDDA3pp: Glycerophosphodiester phosphodiesterase (Glycerophosphoserine) | Glycerophosphoserine + H2O -> Glycerol 3-phosphate + H+ + L-Serine | periplasm | 3.1.4.46 | WP_043918844.1 | -
LPLIPAL2E160: Lysophospholipase L2 (2-acylglycerophosphoethanolamine, n-C16:0) | 2-Acyl-sn-glycero-3-phosphoethanolamine (n-C16:0) + H2O -> Sn-Glycero-3-phosphoethanolamine + H+ + Hexadecanoate (n-C16:0) | cytosol | 3.1.1.5 | WP_043919815.1 | -
GPDDA2: Glycerophosphodiester phosphodiesterase (Glycerophosphoethanolamine) | Sn-Glycero-3-phosphoethanolamine + H2O -> Ethanolamine + Glycerol 3-phosphate + H+ | cytosol | 3.1.4.46 | WP_043918844.1 or WP_043919652.1 | -
G3PAT120: Glycerol-3-phosphate acyltransferase (C12:0) | Dodecanoyl-ACP (n-C12:0ACP) + Glycerol 3-phosphate -> 1-dodecanoyl-sn-glycerol 3-phosphate + Acyl carrier protein | cytosol | 2.3.1.15 | WP_043917397.1 | -
G3PAT160: Glycerol-3-phosphate acyltransferase (C16:0) | Glycerol 3-phosphate + Palmitoyl-ACP (n-C16:0ACP) -> 1-hexadecanoyl-sn-glycerol 3-phosphate + Acyl carrier protein | cytosol | 2.3.1.15 | WP_043917397.1 | -
G3PAT161: Glycerol-3-phosphate acyltransferase (C16:1) | Glycerol 3-phosphate + Cis-hexadec-9-enoyl-[acyl-carrier protein] (n-C16:1) -> 1-hexadec-9-enoyl-sn-glycerol 3-phosphate + Acyl carrier protein | cytosol | 2.3.1.15 | WP_043917397.1 | -
G3PAT180: Glycerol-3-phosphate acyltransferase (C18:0) | Glycerol 3-phosphate + Octadecanoyl-ACP (n-C18:0ACP) -> 1-octadecanoyl-sn-glycerol 3-phosphate + Acyl carrier protein | cytosol | 2.3.1.15 | WP_043917397.1 | -
G3PAT181: Glycerol-3-phosphate acyltransferase (C18:1) | Glycerol 3-phosphate + Cis-octadec-11-enoyl-[acyl-carrier protein] (n-C18:1) -> 1-octadec-11-enoyl-sn-glycerol 3-phosphate + Acyl carrier protein | cytosol | 2.3.1.15 | WP_043917397.1 | -
G3PD1: Glycerol-3-phosphate dehydrogenase (NAD) | Glycerol 3-phosphate + NAD+ <-> Dihydroxyacetone phosphate + H+ + NADH | cytosol | 1.1.1.94 | WP_043917580.1 or WP_043919623.1 | -
G3PD2_1: Glycerol-3-phosphate dehydrogenase (NADP) | Dihydroxyacetone phosphate + H+ + NADPH -> Glycerol 3-phosphate + NADP+ | cytosol | 1.1.1.94 | WP_043919623.1 | -
2AGPEAT160: 2-acyl-glycerophospho-ethanolamine acyltransferase (n-C16:0) | 2-Acyl-sn-glycero-3-phosphoethanolamine (n-C16:0) + ATP + Hexadecanoate (n-C16:0) -> AMP + Phosphatidylethanolamine (dihexadecanoyl, n-C16:0) + Diphosphate | cytosol | 2.3.1.40 | WP_043917954.1 or WP_043918440.1 | -
LPLIPAL2E180: Lysophospholipase L2 (2-acylglycerophosphoethanolamine, n-C18:0) | 2-Acyl-sn-glycero-3-phosphoethanolamine (n-C18:0) + H2O -> Sn-Glycero-3-phosphoethanolamine + H+ + Octadecanoate (n-C18:0) | cytosol | 3.1.1.5 | WP_043919815.1 | -
LPLIPAL2G141: Lysophospholipase L2 (2-acylglycerophosphoglycerol, n-C14:1) | 2-Acyl-sn-glycero-3-phosphoglycerol (n-C14:1) + H2O -> Glycerophosphoglycerol + H+ + Tetradecenoate (n-C14:1) | cytosol | - | WP_043919815.1 | -
GPDDA4: Glycerophosphodiester phosphodiesterase (Glycerophosphoglycerol) | Glycerophosphoglycerol + H2O -> Glycerol + Glycerol 3-phosphate + H+ | cytosol | 3.1.4.46 | WP_043918844.1 or WP_043919652.1 | -
2AGPEAT141: 2-acyl-glycerophospho-ethanolamine acyltransferase (n-C14:1) | 2-Acyl-sn-glycero-3-phosphoethanolamine (n-C14:1) + ATP + Tetradecenoate (n-C14:1) -> AMP + Phosphatidylethanolamine (ditetradec-7-enoyl, n-C14:1) + Diphosphate | cytosol | - | WP_043917954.1 or WP_043918440.1 | -
PGPP120pp: Phosphatidylglycerol phosphate phosphatase (periplasm, n-C14:0) | H2O + Phosphatidylglycerophosphate (didodecanoyl, n-C12:0) -> Phosphatidylglycerol (didodecanoyl, n-C12:0) + Phosphate | periplasm | 3.1.3.27 | WP_043916921.1 | -
CLPNS120pp: Cardiolipin synthase (periplasmic, n-C12:0) | 2 Phosphatidylglycerol (didodecanoyl, n-C12:0) <-> Cardiolipin (tetradodecanoyl, n-C12:0) + Glycerol | periplasm | - | WP_052501035.1 | -
CLPNH120pp: Cardiolipin hydrolase (periplasm, n-C12:0) | Cardiolipin (tetradodecanoyl, n-C12:0) + H2O -> H+ + 1,2-didodecanoyl-sn-glycerol 3-phosphate + Phosphatidylglycerol (didodecanoyl, n-C12:0) | periplasm | - | - | -
PLIPA2A120pp: Phospholipase A2 (phosphatidate, n-C12:0) (periplasm) | H2O + 1,2-didodecanoyl-sn-glycerol 3-phosphate -> 1-dodecanoyl-sn-glycerol 3-phosphate + Dodecanoate (n-C12:0) + H+ | periplasm | 3.1.1.4 | - | -
LPLIPAL1A120pp: Lysophospholipase L1 (2-acylglycerophosphotidate, n-C12:0) (periplasm) | 1-dodecanoyl-sn-glycerol 3-phosphate + H2O -> Dodecanoate (n-C12:0) + Glycerol 3-phosphate + H+ | periplasm | 3.1.1.5 | WP_084629593.1 | -
CLPNS160pp: Cardiolipin synthase (periplasmic, n-C16:0) | 2 Phosphatidylglycerol (dihexadecanoyl, n-C16:0) <-> Cardiolipin (tetrahexadecanoyl, n-C16:0) + Glycerol | periplasm | - | WP_052501035.1 | -
CLPNH160pp: Cardiolipin hydrolase (periplasm, n-C16:0) | Cardiolipin (tetrahexadecanoyl, n-C16:0) + H2O -> H+ + 1,2-dihexadecanoyl-sn-glycerol 3-phosphate + Phosphatidylglycerol (dihexadecanoyl, n-C16:0) | periplasm | - | - | -
PLIPA2A160pp: Phospholipase A2 (phosphatidate, n-C16:0) (periplasm) | H2O + 1,2-dihexadecanoyl-sn-glycerol 3-phosphate -> 1-hexadecanoyl-sn-glycerol 3-phosphate + H+ + Hexadecanoate (n-C16:0) | periplasm | 3.1.1.4 | - | -
LPLIPAL1A160pp: Lysophospholipase L1 (2-acylglycerophosphotidate, n-C16:0) (periplasm) | 1-hexadecanoyl-sn-glycerol 3-phosphate + H2O -> Glycerol 3-phosphate + H+ + Hexadecanoate (n-C16:0) | periplasm | 3.1.1.5 | WP_084629593.1 | -
CLPNS161pp: Cardiolipin synthase (periplasmic, n-C16:1) | 2 Phosphatidylglycerol (dihexadec-9-enoyl, n-C16:1) <-> Cardiolipin (tetrahexadec-9-enoyl, n-C16:1) + Glycerol | periplasm | - | WP_052501035.1 | -
CLPNH161pp: Cardiolipin hydrolase (periplasm, n-C16:1) | Cardiolipin (tetrahexadec-9-enoyl, n-C16:1) + H2O -> H+ + 1,2-dihexadec-9-enoyl-sn-glycerol 3-phosphate + Phosphatidylglycerol (dihexadec-9-enoyl, n-C16:1) | periplasm | - | - | -
PLIPA2A161pp: Phospholipase A2 (phosphatidate, n-C16:1) (periplasm) | H2O + 1,2-dihexadec-9-enoyl-sn-glycerol 3-phosphate -> 1-hexadec-9-enoyl-sn-glycerol 3-phosphate + H+ + Hexadecenoate (n-C16:1) | periplasm | - | - | -
LPLIPAL1A161pp: Lysophospholipase L1 (2-acylglycerophosphotidate, n-C16:1) (periplasm) | 1-hexadec-9-enoyl-sn-glycerol 3-phosphate + H2O -> Glycerol 3-phosphate + H+ + Hexadecenoate (n-C16:1) | periplasm | - | WP_084629593.1 | -
CLPNS180pp: Cardiolipin synthase (periplasmic, n-C18:0) | 2 Phosphatidylglycerol (dioctadecanoyl, n-C18:0) <-> Cardiolipin (tetraoctadecanoyl, n-C18:0) + Glycerol | periplasm | - | WP_052501035.1 | -
CLPNH180pp: Cardiolipin hydrolase (periplasm, n-C18:0) | Cardiolipin (tetraoctadecanoyl, n-C18:0) + H2O -> H+ + 1,2-dioctadecanoyl-sn-glycerol 3-phosphate + Phosphatidylglycerol (dioctadecanoyl, n-C18:0) | periplasm | - | - | -
PLIPA2A180pp: Phospholipase A2 (phosphatidate, n-C18:0) (periplasm) | H2O + 1,2-dioctadecanoyl-sn-glycerol 3-phosphate -> 1-octadecanoyl-sn-glycerol 3-phosphate + H+ + Octadecanoate (n-C18:0) | periplasm | 3.1.1.4 | - | -
LPLIPAL1A180pp: Lysophospholipase L1 (2-acylglycerophosphotidate, n-C18:0) (periplasm) | 1-octadecanoyl-sn-glycerol 3-phosphate + H2O -> Glycerol 3-phosphate + H+ + Octadecanoate (n-C18:0) | periplasm | 3.1.1.5 | WP_084629593.1 | -
CLPNS181pp: Cardiolipin synthase (periplasmic, n-C18:1) | 2 Phosphatidylglycerol (dioctadec-11-enoyl, n-C18:1) <-> Cardiolipin (tetraoctadec-11-enoyl, n-C18:1) + Glycerol | periplasm | - | WP_052501035.1 | -
CLPNH181pp: Cardiolipin hydrolase (periplasm, n-C18:1) | Cardiolipin (tetraoctadec-11-enoyl, n-C18:1) + H2O -> H+ + 1,2-dioctadec-11-enoyl-sn-glycerol 3-phosphate + Phosphatidylglycerol (dioctadec-11-enoyl, n-C18:1) | periplasm | - | - | -
PLIPA2A181pp: Phospholipase A2 (phosphatidate, n-C18:1) (periplasm) | H2O + 1,2-dioctadec-11-enoyl-sn-glycerol 3-phosphate -> 1-octadec-11-enoyl-sn-glycerol 3-phosphate + H+ + Octadecenoate (n-C18:1) | periplasm | - | - | -
LPLIPAL1A181pp: Lysophospholipase L1 (2-acylglycerophosphotidate, n-C18:1) (periplasm) | 1-octadec-11-enoyl-sn-glycerol 3-phosphate + H2O -> Glycerol 3-phosphate + H+ + Octadecenoate (n-C18:1) | periplasm | - | WP_084629593.1 | -
PGPP140pp: Phosphatidylglycerol phosphate phosphatase (periplasm, n-C14:0) | H2O + Phosphatidylglycerophosphate (ditetradecanoyl, n-C14:0) -> Phosphatidylglycerol (ditetradecanoyl, n-C14:0) + Phosphate | periplasm | - | WP_043916921.1 | -
PLIPA2G140pp: Phospholipase A2 (phosphatidylglycerol, n-C14:0) (periplasm) | H2O + Phosphatidylglycerol (ditetradecanoyl, n-C14:0) -> 1-Acyl-sn-glycero-3-phosphoglycerol (n-C14:0) + H+ + Tetradecanoate (n-C14:0) | periplasm | - | - | -
LPLIPAL1G140pp: Lysophospholipase L1 (2-acylglycerophosphoglycerol, n-C14:0) (periplasm) | 1-Acyl-sn-glycero-3-phosphoglycerol (n-C14:0) + H2O -> Glycerophosphoglycerol + H+ + Tetradecanoate (n-C14:0) | periplasm | - | WP_084629593.1 | -
GPDDA4pp: Glycerophosphodiester phosphodiesterase (Glycerophosphoglycerol) | Glycerophosphoglycerol + H2O -> Glycerol + Glycerol 3-phosphate + H+ | periplasm | 3.1.4.46 | WP_043918844.1 | -
PGPP141pp: Phosphatidylglycerol phosphate phosphatase (periplasm, n-C14:1) | H2O + Phosphatidylglycerophosphate (ditetradec-7-enoyl, n-C14:1) -> Phosphatidylglycerol (ditetradec-7-enoyl, n-C14:1) + Phosphate | periplasm | - | WP_043916921.1 | -
PLIPA1G141pp: Phospholipase A1 (phosphatidylglycerol, n-C14:1) (periplasm) | H2O + Phosphatidylglycerol (ditetradec-7-enoyl, n-C14:1) -> 2-Acyl-sn-glycero-3-phosphoglycerol (n-C14:1) + H+ + Tetradecenoate (n-C14:1) | periplasm | - | - | -
PLIPA2G141pp: Phospholipase A2 (phosphatidylglycerol, n-C14:1) (periplasm) | H2O + Phosphatidylglycerol (ditetradec-7-enoyl, n-C14:1) -> 1-Acyl-sn-glycero-3-phosphoglycerol (n-C14:1) + H+ + Tetradecenoate (n-C14:1) | periplasm | - | - | -
LPLIPAL1G141pp: Lysophospholipase L1 (2-acylglycerophosphoglycerol, n-C14:1) (periplasm) | 1-Acyl-sn-glycero-3-phosphoglycerol (n-C14:1) + H2O -> Glycerophosphoglycerol + H+ + Tetradecenoate (n-C14:1) | periplasm | - | WP_084629593.1 | -
PGPP160pp: Phosphatidylglycerol phosphate phosphatase (periplasm, n-C16:0) | H2O + Phosphatidylglycerophosphate (dihexadecanoyl, n-C16:0) -> Phosphatidylglycerol (dihexadecanoyl, n-C16:0) + Phosphate | periplasm | 3.1.3.27 | WP_043916921.1 | -
PGPP161pp: Phosphatidylglycerol phosphate phosphatase (periplasm, n-C16:1) | H2O + Phosphatidylglycerophosphate (dihexadec-9-enoyl, n-C16:1) -> Phosphatidylglycerol (dihexadec-9-enoyl, n-C16:1) + Phosphate | periplasm | 3.1.3.27 | WP_043916921.1 | -
PGPP180pp: Phosphatidylglycerol phosphate phosphatase (periplasm, n-C18:0) | H2O + Phosphatidylglycerophosphate (dioctadecanoyl, n-C18:0) -> Phosphatidylglycerol (dioctadecanoyl, n-C18:0) + Phosphate | periplasm | 3.1.3.27 | WP_043916921.1 | -
PGPP181pp: Phosphatidylglycerol phosphate phosphatase (periplasm, n-C18:1) | H2O + Phosphatidylglycerophosphate (dioctadec-11-enoyl, n-C18:1) -> Phosphatidylglycerol (dioctadec-11-enoyl, n-C18:1) + Phosphate | periplasm | 3.1.3.27 | WP_043916921.1 | -
PLIPA1E120pp: Phospholipase A1 (phosphatidylethanolamine, n-C12:0) (periplasm) | H2O + Phosphatidylethanolamine (didodecanoyl, n-C12:0) -> 2-Acyl-sn-glycero-3-phosphoethanolamine (n-C12:0) + Dodecanoate (n-C12:0) + H+ | periplasm | - | - | -
PLIPA1E140pp: Phospholipase A1 (phosphatidylethanolamine, n-C14:0) (periplasm) | H2O + Phosphatidylethanolamine (ditetradecanoyl, n-C14:0) -> 2-Acyl-sn-glycero-3-phosphoethanolamine (n-C14:0) + H+ + Tetradecanoate (n-C14:0) | periplasm | - | - | -
PLIPA1E141pp: Phospholipase A1 (phosphatidylethanolamine, n-C14:1) (periplasm) | H2O + Phosphatidylethanolamine (ditetradec-7-enoyl, n-C14:1) -> 2-Acyl-sn-glycero-3-phosphoethanolamine (n-C14:1) + H+ + Tetradecenoate (n-C14:1) | periplasm | - | - | -
PLIPA1E160pp: Phospholipase A1 (phosphatidylethanolamine, n-C16:0) (periplasm) | H2O + Phosphatidylethanolamine (dihexadecanoyl, n-C16:0) -> 2-Acyl-sn-glycero-3-phosphoethanolamine (n-C16:0) + H+ + Hexadecanoate (n-C16:0) | periplasm | 3.1.1.32 | - | -
PLIPA1E161pp: Phospholipase A1 (phosphatidylethanolamine, n-C16:1) (periplasm) | H2O + Phosphatidylethanolamine (dihexadec-9enoyl, n-C16:1) -> 2-Acyl-sn-glycero-3-phosphoethanolamine (n-C16:1) + H+ + Hexadecenoate (n-C16:1) | periplasm | - | - | -
PLIPA1E181pp: Phospholipase A1 (phosphatidylethanolamine, n-C18:1) (periplasm) | H2O + Phosphatidylethanolamine (dioctadec-11-enoyl, n-C18:1) -> 2-Acyl-sn-glycero-3-phosphoethanolamine (n-C18:1) + H+ + Octadecenoate (n-C18:1) | periplasm | - | - | -
PLIPA2A140pp: Phospholipase A2 (phosphatidate, n-C14:0) (periplasm) | H2O + 1,2-ditetradecanoyl-sn-glycerol 3-phosphate -> 1-tetradecanoyl-sn-glycerol 3-phosphate + H+ + Tetradecanoate (n-C14:0) | periplasm | 3.1.1.4 | - | -
LPLIPAL1A140pp: Lysophospholipase L1 (2-acylglycerophosphotidate, n-C14:0) (periplasm) | 1-tetradecanoyl-sn-glycerol 3-phosphate + H2O -> Glycerol 3-phosphate + H+ + Tetradecanoate (n-C14:0) | periplasm | 3.1.1.5 | WP_084629593.1 | -
PLIPA2A141pp: Phospholipase A2 (phosphatidate, n-C14:1) (periplasm) | H2O + 1,2-ditetradec-7-enoyl-sn-glycerol 3-phosphate -> 1-tetradec-7-enoyl-sn-glycerol 3-phosphate + H+ + Tetradecenoate (n-C14:1) | periplasm | 3.1.1.4 | - | -
LPLIPAL1A141pp: Lysophospholipase L1 (2-acylglycerophosphotidate, n-C14:1) (periplasm) | 1-tetradec-7-enoyl-sn-glycerol 3-phosphate + H2O -> Glycerol 3-phosphate + H+ + Tetradecenoate (n-C14:1) | periplasm | 3.1.1.5 | WP_084629593.1 | -
PLIPA2E180pp: Phospholipase A2 (phosphatidylethanolamine, n-C18:0) (periplasm) | H2O + Phosphatidylethanolamine (dioctadecanoyl, n-C18:0) -> 1-Acyl-sn-glycero-3-phosphoethanolamine (n-C18:0) + H+ + Octadecanoate (n-C18:0) | periplasm | - | - | -
LPLIPAL1E180pp: Lysophospholipase L1 (2-acylglycerophosphoethanolamine, n-C18:0) (periplasm) | 1-Acyl-sn-glycero-3-phosphoethanolamine (n-C18:0) + H2O -> Sn-Glycero-3-phosphoethanolamine + H+ + Octadecanoate (n-C18:0) | periplasm | - | WP_084629593.1 | -
GPDDA2pp: Glycerophosphodiester phosphodiesterase (Glycerophosphoethanolamine) | Sn-Glycero-3-phosphoethanolamine + H2O -> Ethanolamine + Glycerol 3-phosphate + H+ | periplasm | 3.1.4.46 | WP_043918844.1 | -
SO3R: Sulfite reductase | 5 H+ + 3 NADH + Sulfite -> 3 H2O + Hydrogen sulfide + 3 NAD+ | cytosol | - | - | -

Genes: WP_043917954.1, WP_043918440.1, WP_043917348.1, WP_043917838.1, WP_043917260.1, WP_043917988.1, WP_052501035.1, WP_043918441.1, WP_043919176.1, WP_043917397.1, WP_043917580.1, WP_043919623.1, WP_043918844.1, WP_043919652.1, WP_084629593.1, WP_043919815.1, WP_043916921.1, WP_043917670.1, WP_043918632.1, WP_043918631.1